# Mycolic acid biosynthesis - Stakelama saccharophila
KEGG pathway ssaa00074
Organism: Stakelama saccharophila (Prokaryotes > Bacteria > Alphaproteobacteria > Stakelama)
Genes are placed on KEGG's reference pathway by orthology. The organism may not use every step.
Class: Metabolism > Lipid metabolism

Mycolic acids are alpha-alkyl, beta-hydroxy long-chain fatty acids, which are essential components of the cell walls of mycobacteria and related bacteria such as Nocardia and Rhodococcus. The structures of mycolic acids are composed of a meromycolic chain and an alpha-branch. Functional groups and carbon chain lengths vary depending on the genus, species and strain levels of bacteria. Corynebacteria also synthesize mycolic acids, called corynomycolic acids, which are shorter and less modified than mycobacterial mycolic acids. In mycobacteria, the biosynthetic pathway starts with de novo synthesis and elongation of fatty acids by FAS I and FAS II, respectively. FAS II products undergo further elongation, desaturation and modification to produce meromycolic acids, while carboxylation of very-long-chain acyl-CoA further elongated by FAS I yields carboxyacyl-CoA (alpha-branch). Mycolic beta-ketoester formed by condensation of the activated meromycolic chain and the carboxylated acyl chain, upon reduction, leads to the mature mycolate, TMM (trehalose monomycolate). Mycolyltransferase (Ag85) then catalyzes the transfer of a mycolate from TMM to the cell wall arabinogalactan and to other TMMs to form mAGP and TDM (trehalose dimycolate), respectively.

Reactions:
Malonyl-CoA + Acyl-carrier protein => Malonyl-[acyl-carrier protein]. Malonyl-CoA + Acyl-carrier protein <=> CoA + Malonyl-[acyl-carrier protein] (R01626, EC 2.3.1.39). Catalysed by [acyl-carrier-protein] S-malonyltransferase: fabD (RPR59_08110).
Apo-[acyl-carrier protein] => Acyl-carrier protein. CoA + Apo-[acyl-carrier protein] <=> Adenosine 3',5'-bisphosphate + Acyl-carrier protein (R01625, EC 2.7.8.7). Catalysed by holo-[acyl-carrier protein] synthase: acpS (RPR59_13130).

Compounds on the reference map, across all species:
Acetyl-CoA; D-Glucose; Malonyl-CoA; Acyl-carrier protein; alpha,alpha-Trehalose; Malonyl-[acyl-carrier protein]; Long-chain acyl-CoA; Apo-[acyl-carrier protein]; Long-chain acyl-[acyl-carrier protein]; Very-long-chain acyl-CoA; Glucose monomycolate; Very-long-chain alpha-carboxyacyl-CoA; Long-chain 3-oxoacyl-[acyl-carrier protein]; Long-chain (3R)-3-hydroxyacyl-[acyl-carrier protein]; Long-chain trans-2-enoyl-[acyl-carrier protein]; Very-long-chain acyl-[acyl-carrier protein]; Very-long-chain 3-oxoacyl-[acyl-carrier protein]; Very-long-chain (3R)-3-hydroxyacyl-[acyl-carrier protein]; Very-long-chain trans-2-enoyl-[acyl-carrier protein]; Ultra-long-chain mono-unsaturated acyl-[acyl-carrier protein]; Ultra-long-chain mono-unsaturated 3-oxo-fatty acyl-[acyl-carrier protein]; Ultra-long-chain mono-unsaturated (3R)-3-hydroxyacyl-[acyl-carrier protein]; Ultra-long-chain mono-unsaturated trans-2-enoyl-[acyl-carrier protein]; Ultra-long-chain di-unsaturated acyl-[acyl-carrier protein]; Ultra-long-chain di-unsaturated 3-oxo-fatty acyl-[acyl-carrier protein]; Ultra-long-chain di-unsaturated (3R)-3-hydroxyacyl-[acyl-carrier protein]; Ultra-long-chain di-unsaturated trans-2-enoyl-[acyl-carrier protein]; Meromycolic acid; Meromycoloyl-[acp Pks13]; Trehalose mycolic-beta-ketoester; Trehalose monomycolate; Trehalose dimycolate; Mycolic acid; mAGP

Related pathways:
Fatty acid biosynthesis; Starch and sucrose metabolism
